EMBL GEMs Desulfurobacterium thermolithotrophum DSM 11699: NAD Metabolism
Organism: Desulfurobacterium thermolithotrophum DSM 11699
4 reactions and 2 genes.
The model file names no subsystems; reactions are grouped by the subsystem or pathway that their identifiers have in BiGG, VMH, KEGG or MetaCyc, so a group may be only a fragment of its pathway.

1. Nicotinamide ribonucleotide phosphohydrolase, EC 3.1.3.5
   H2O + NMN => Phosphate + N Ribosylnicotinamide C11H15N2O5  (cytosol)
   Genes: WP_013637789.1

2. Purine nucleoside phosphorylase, EC 2.4.2.1
   Phosphate + N Ribosylnicotinamide C11H15N2O5 <=> H+ + Nicotinamide + Alpha-D-Ribose 1-phosphate  (cytosol)
   Genes: WP_013638523.1

3. Nucleotide phosphatase, EC 2.4.2.1
   H+ + Nicotinate + Alpha-D-Ribose 1-phosphate => Phosphate + Nicotinate D-ribonucleoside  (cytosol)
   Genes: WP_013638523.1

4. Nicotinate D-ribonucleotide synthase (ATP), EC 2.7.1.173
   ATP + Nicotinate D-ribonucleoside => ADP + H+ + Nicotinate D-ribonucleotide  (cytosol)
   Genes: WP_013637789.1

Genes: WP_013637789.1, WP_013638523.1